A KEGG organism pathway
Organism: Bacteroides salyersiae (Prokaryotes > Bacteria > Bacteroidota > Bacteroides)
Genes are placed on KEGG's reference pathway by orthology. The organism may not use every step.
Only part of this genome's gene assignments is listed here.

Reaction sequence 1:
1. Propanoyl-CoA => (S)-Methylmalonyl-CoA. ATP + Propanoyl-CoA + HCO3- <=> ADP + Orthophosphate + (S)-Methylmalonyl-CoA (R01859, EC 6.4.1.3). Catalysed by propionyl-CoA carboxylase beta subunit: K6V25_20240.
2. (S)-Methylmalonyl-CoA <=> (R)-Methylmalonyl-CoA. (R)-Methylmalonyl-CoA <=> (S)-Methylmalonyl-CoA (R02765, EC 5.1.99.1). Catalysed by methylmalonyl-CoA/ethylmalonyl-CoA epimerase: mce (K6V25_19430).
3. (R)-Methylmalonyl-CoA <=> Succinyl-CoA (R00833, EC 5.4.99.2). Catalysed by methylmalonyl-CoA mutase: scpA (K6V25_20840), mutA (K6V25_20845).

Further reactions:
  L-Leucine <=> 4-Methyl-2-oxopentanoate. L-Leucine + 2-Oxoglutarate <=> 4-Methyl-2-oxopentanoate + L-Glutamate (R01090, EC 2.6.1.42). Catalysed by branched-chain amino acid aminotransferase: K6V25_00890.
  Enzyme N6-(dihydrolipoyl)lysine => Enzyme N6-(lipoyl)lysine. Enzyme N6-(dihydrolipoyl)lysine + NAD+ <=> Enzyme N6-(lipoyl)lysine + NADH + H+ (R07618, EC 1.8.1.4). Catalysed by dihydrolipoyl dehydrogenase: lpdA (K6V25_04080).
  L-Valine <=> 3-Methyl-2-oxobutanoic acid. L-Valine + 2-Oxoglutarate <=> 3-Methyl-2-oxobutanoic acid + L-Glutamate (R01214, EC 2.6.1.42). Catalysed by branched-chain amino acid aminotransferase: K6V25_00890.
  L-Isoleucine <=> (S)-3-Methyl-2-oxopentanoic acid. L-Isoleucine + 2-Oxoglutarate <=> (S)-3-Methyl-2-oxopentanoic acid + L-Glutamate (R02199, EC 2.6.1.42). Catalysed by branched-chain amino acid aminotransferase: K6V25_00890.

Name of this pathway: Valine, leucine and isoleucine degradation - Bacteroides salyersiae
KEGG pathway bsal00280
Class: Metabolism > Amino acid metabolism
